Organism: Meiothermus granaticius NBRC 107808. Proteins placed by automatic annotation (unreviewed entries).

Sub-pathway: chorismate from D-erythrose 4-phosphate and phosphoenolpyruvate
Step 3 of 7: 3-dehydroquinate dehydratase (EC 4.2.1.10). Genes: aroQ (Mgrana_01871, A0A399FBB9)
  3-dehydroquinate = 3-dehydroshikimate + H2O [RHEA:21096]
Step 4 of 7: shikimate dehydrogenase (NADP(+)) (EC 1.1.1.25). Genes: aroE (Mgrana_02416, A0A399F7H0)
  shikimate + NADP(+) = 3-dehydroshikimate + NADPH + H(+) [RHEA:17737]
Step 5 of 7: shikimate kinase (EC 2.7.1.71). Genes: aroK (Mgrana_00327, A0A399FAW2)
  shikimate + ATP = 3-phosphoshikimate + ADP + H(+) [RHEA:13121]
Step 6 of 7: 3-phosphoshikimate 1-carboxyvinyltransferase (EC 2.5.1.19). Genes: aroA (Mgrana_02917, A0A399F7F7)
  3-phosphoshikimate + phosphoenolpyruvate = 5-O-(1-carboxyvinyl)-3-phosphoshikimate + phosphate [RHEA:21256]
Step 7 of 7: chorismate synthase (EC 4.2.3.5). Genes: aroC (Mgrana_00328, A0A399FD99)
  5-O-(1-carboxyvinyl)-3-phosphoshikimate = chorismate + phosphate [RHEA:21020]

Pathway: chorismate biosynthesis (metabolic intermediate biosynthesis) in Meiothermus granaticius NBRC 107808.
